A KEGG organism pathway
Organism: Desulfovibrio ferrophilus (Prokaryotes > Bacteria > Thermodesulfobacteriota > Desulfovibrio)
Projected from a reference pathway through KEGG orthologs, so not all of it need apply to this organism.

## Genes
- DFE_0559: AMP-dependent synthetase and ligase [K01897; EC 6.2.1.3]
- DFE_0704: fatty-acid--CoA ligase [K01897; EC 6.2.1.3]
- icd (DFE_1385): isocitrate dehydrogenase [K00031; EC 1.1.1.42]
- DFE_0469: catalase [K03781; EC 1.11.1.6]
- sodB (DFE_1863): superoxide dismutase [K04564; EC 1.15.1.1]

The pathway described above: Peroxisome - Desulfovibrio ferrophilus
KEGG pathway dfl04146
Class: Cellular Processes > Transport and catabolism

Peroxisomes are essential organelles that play a key role in redox signalling and lipid homeostasis. They contribute to many crucial metabolic processes such as fatty acid oxidation, biosynthesis of ether lipids and free radical detoxification. The biogenesis of peroxisomes starts with the early peroxins PEX3, PEX16 and PEX19 and proceeds via several steps. The import of membrane proteins into peroxisomes needs PEX19 for recognition, targeting and insertion via docking at PEX3. Matrix proteins in the cytosol are recognized by peroxisomal targeting signals (PTS) and transported to the docking complex at the peroxisomal membrane. Peroxisomes' deficiencies lead to severe and often fatal inherited peroxisomal disorders (PD). PDs are usually classified in two groups. The first group is disorders of peroxisome biogenesis which include Zellweger syndrome, and the second group is single peroxisomal enzyme deficiencies.
